Organism: Arabidopsis thaliana
Source: MapMan bin assignment (Mercator4 X4, Ensembl Plants 39)

Invertase activities (8):
- AT1G62660 (Glycosyl hydrolases family 32 protein)
- ATBETAFRUCT4 (Glycosyl hydrolases family 32 protein)
- ATBFRUCT1 (Glycosyl hydrolases family 32 protein)
- CWINV2 (cell wall invertase 2)
- cwINV4 (cell wall invertase 4)
- CWINV5 (cell wall invertase 5)
- cwINV6 (6-&1-fructan exohydrolase)
- FRUCT5 (beta-fructofuranosidase 5)

Synthase (6):
- SUS3 (sucrose synthase 3)
- SUS6 (sucrose synthase 6)
- SUS1 (sucrose synthase 1)
- SUS4 (sucrose synthase 4)
- SUS5 (sucrose synthase 5)
- SUS2

Hexokinase (7):
HXK1 HKL3 HKL1 AT1G47845 HXK2 ATHXK4 HXK3

Fructose kinase (4):
- AT1G06030 (pfkB-like carbohydrate kinase family protein)
- AT2G31390 (pfkB-like carbohydrate kinase family protein)
- AT4G10260 (pfkB-like carbohydrate kinase family protein)
- AT5G51830 (pfkB-like carbohydrate kinase family protein)

MapMan bin: Carbohydrate metabolism > sucrose metabolism > degradation
Identifier: 3.1.4
Parent bin: Carbohydrate metabolism > sucrose metabolism
Child terms with annotated genes: Carbohydrate metabolism > sucrose metabolism > degradation > invertase activities (8); Carbohydrate metabolism > sucrose metabolism > degradation > sucrose synthase (6); Carbohydrate metabolism > sucrose metabolism > degradation > hexokinase (7); Carbohydrate metabolism > sucrose metabolism > degradation > fructose kinase (4)
